Fatty acid biosynthesis - Vibrio furnissii
KEGG pathway vfu00061
Organism: Vibrio furnissii (Prokaryotes > Bacteria > other Gammaproteobacteria > Vibrio)
Projected from a reference pathway through KEGG orthologs, so not all of it need apply to this organism.
Class: Metabolism > Lipid metabolism

Fatty acid biosynthesis, elongation (module M00083, complete in this genome):
(1) Acetyl-[acyl-carrier protein] + Malonyl-[acyl-carrier protein] => Acetoacetyl-[acp]. Acetyl-[acyl-carrier protein] + Malonyl-[acyl-carrier protein] <=> Acetoacetyl-[acp] + CO2 + Acyl-carrier protein (R04355, EC 2.3.1.179, 2.3.1.41). Catalysed by 3-oxoacyl-[acyl-carrier-protein] synthase I: vfu_A01515, vfu_A01213; 3-oxoacyl-[acyl-carrier-protein] synthase II: vfu_A01512, vfu_A01310.
(2) Acetoacetyl-[acp] <=> (3R)-3-Hydroxybutanoyl-[acyl-carrier protein]. (3R)-3-Hydroxybutanoyl-[acyl-carrier protein] + NADP+ <=> Acetoacetyl-[acp] + NADPH + H+ (R04533, EC 1.1.1.100). Catalysed by 3-oxoacyl-[acyl-carrier protein] reductase: vfu_B00263, vfu_A01513, vfu_B01434, vfu_B01436, vfu_A00106, vfu_A01308, vfu_A00108.
(3) (3R)-3-Hydroxybutanoyl-[acyl-carrier protein] <=> But-2-enoyl-[acyl-carrier protein]. (3R)-3-Hydroxybutanoyl-[acyl-carrier protein] <=> But-2-enoyl-[acyl-carrier protein] + H2O (R04428, EC 4.2.1.59). Catalysed by 3-hydroxyacyl-[acyl-carrier protein] dehydratase / trans-2-decenoyl-[acyl-carrier protein] isomerase: vfu_A01923; 3-hydroxyacyl-[acyl-carrier-protein] dehydratase: vfu_A01080.
(4) But-2-enoyl-[acyl-carrier protein] <=> Butyryl-[acp]. Butyryl-[acp] + NAD+ <=> But-2-enoyl-[acyl-carrier protein] + NADH + H+ (R04429, EC 1.3.1.9). Catalysed by enoyl-[acyl-carrier protein] reductase / trans-2-enoyl-CoA reductase (NAD+): vfu_A02312, vfu_B01381.
(5) Butyryl-[acp] + Malonyl-[acyl-carrier protein] => 3-Oxohexanoyl-[acp]. Butyryl-[acp] + Malonyl-[acyl-carrier protein] <=> 3-Oxohexanoyl-[acp] + CO2 + Acyl-carrier protein (R04952, EC 2.3.1.179, 2.3.1.41). Catalysed by 3-oxoacyl-[acyl-carrier-protein] synthase I: vfu_A01515, vfu_A01213; 3-oxoacyl-[acyl-carrier-protein] synthase II: vfu_A01512, vfu_A01310.
(6) 3-Oxohexanoyl-[acp] <=> (3R)-3-Hydroxyhexanoyl-[acyl-carrier protein]. (3R)-3-Hydroxyhexanoyl-[acyl-carrier protein] + NADP+ <=> 3-Oxohexanoyl-[acp] + NADPH + H+ (R04953, EC 1.1.1.100). Catalysed by 3-oxoacyl-[acyl-carrier protein] reductase: vfu_B00263, vfu_A01513, vfu_B01434, vfu_B01436, vfu_A00106, vfu_A01308, vfu_A00108.
(7) (3R)-3-Hydroxyhexanoyl-[acyl-carrier protein] <=> trans-Hex-2-enoyl-[acp]. (3R)-3-Hydroxyhexanoyl-[acyl-carrier protein] <=> trans-Hex-2-enoyl-[acp] + H2O (R04954, EC 4.2.1.59). Catalysed by 3-hydroxyacyl-[acyl-carrier protein] dehydratase / trans-2-decenoyl-[acyl-carrier protein] isomerase: vfu_A01923; 3-hydroxyacyl-[acyl-carrier-protein] dehydratase: vfu_A01080.
(8) trans-Hex-2-enoyl-[acp] <=> Hexanoyl-[acp]. Hexanoyl-[acp] + NAD+ <=> trans-Hex-2-enoyl-[acp] + NADH + H+ (R04955, EC 1.3.1.9). Catalysed by enoyl-[acyl-carrier protein] reductase / trans-2-enoyl-CoA reductase (NAD+): vfu_A02312, vfu_B01381.
(9) Hexanoyl-[acp] + Malonyl-[acyl-carrier protein] => 3-Oxooctanoyl-[acp]. Hexanoyl-[acp] + Malonyl-[acyl-carrier protein] <=> 3-Oxooctanoyl-[acp] + CO2 + Acyl-carrier protein (R04957, EC 2.3.1.179, 2.3.1.41). Catalysed by 3-oxoacyl-[acyl-carrier-protein] synthase I: vfu_A01515, vfu_A01213; 3-oxoacyl-[acyl-carrier-protein] synthase II: vfu_A01512, vfu_A01310.
(10) 3-Oxooctanoyl-[acp] <=> (3R)-3-Hydroxyoctanoyl-[acyl-carrier protein]. (3R)-3-Hydroxyoctanoyl-[acyl-carrier protein] + NADP+ <=> 3-Oxooctanoyl-[acp] + NADPH + H+ (R04536, EC 1.1.1.100). Catalysed by 3-oxoacyl-[acyl-carrier protein] reductase: vfu_B00263, vfu_A01513, vfu_B01434, vfu_B01436, vfu_A00106, vfu_A01308, vfu_A00108.
(11) (3R)-3-Hydroxyoctanoyl-[acyl-carrier protein] <=> trans-Oct-2-enoyl-[acp]. (3R)-3-Hydroxyoctanoyl-[acyl-carrier protein] <=> trans-Oct-2-enoyl-[acp] + H2O (R04537, EC 4.2.1.59). Catalysed by 3-hydroxyacyl-[acyl-carrier protein] dehydratase / trans-2-decenoyl-[acyl-carrier protein] isomerase: vfu_A01923; 3-hydroxyacyl-[acyl-carrier-protein] dehydratase: vfu_A01080.
(12) trans-Oct-2-enoyl-[acp] <=> Octanoyl-[acp]. Octanoyl-[acp] + NAD+ <=> trans-Oct-2-enoyl-[acp] + NADH + H+ (R04958, EC 1.3.1.9). Catalysed by enoyl-[acyl-carrier protein] reductase / trans-2-enoyl-CoA reductase (NAD+): vfu_A02312, vfu_B01381.
(13) Octanoyl-[acp] + Malonyl-[acyl-carrier protein] => 3-Oxodecanoyl-[acp]. Octanoyl-[acp] + Malonyl-[acyl-carrier protein] <=> 3-Oxodecanoyl-[acp] + CO2 + Acyl-carrier protein (R04960, EC 2.3.1.179, 2.3.1.41). Catalysed by 3-oxoacyl-[acyl-carrier-protein] synthase I: vfu_A01515, vfu_A01213; 3-oxoacyl-[acyl-carrier-protein] synthase II: vfu_A01512, vfu_A01310.
(14) 3-Oxodecanoyl-[acp] <=> (3R)-3-Hydroxydecanoyl-[acyl-carrier protein]. (3R)-3-Hydroxydecanoyl-[acyl-carrier protein] + NADP+ <=> 3-Oxodecanoyl-[acp] + NADPH (R04534, EC 1.1.1.100). Catalysed by 3-oxoacyl-[acyl-carrier protein] reductase: vfu_B00263, vfu_A01513, vfu_B01434, vfu_B01436, vfu_A00106, vfu_A01308, vfu_A00108.
(15) (3R)-3-Hydroxydecanoyl-[acyl-carrier protein] <=> trans-Dec-2-enoyl-[acp]. (3R)-3-Hydroxydecanoyl-[acyl-carrier protein] <=> trans-Dec-2-enoyl-[acp] + H2O (R04535, EC 4.2.1.59). Catalysed by 3-hydroxyacyl-[acyl-carrier protein] dehydratase / trans-2-decenoyl-[acyl-carrier protein] isomerase: vfu_A01923; 3-hydroxyacyl-[acyl-carrier-protein] dehydratase: vfu_A01080.
(16) trans-Dec-2-enoyl-[acp] <=> Decanoyl-[acp]. Decanoyl-[acp] + NAD+ <=> trans-Dec-2-enoyl-[acp] + NADH + H+ (R04961, EC 1.3.1.9). Catalysed by enoyl-[acyl-carrier protein] reductase / trans-2-enoyl-CoA reductase (NAD+): vfu_A02312, vfu_B01381.
(17) Decanoyl-[acp] + Malonyl-[acyl-carrier protein] => 3-Oxododecanoyl-[acp]. Decanoyl-[acp] + Malonyl-[acyl-carrier protein] <=> 3-Oxododecanoyl-[acp] + CO2 + Acyl-carrier protein (R04963, EC 2.3.1.179, 2.3.1.41). Catalysed by 3-oxoacyl-[acyl-carrier-protein] synthase I: vfu_A01515, vfu_A01213; 3-oxoacyl-[acyl-carrier-protein] synthase II: vfu_A01512, vfu_A01310.
(18) 3-Oxododecanoyl-[acp] <=> (3R)-3-Hydroxydodecanoyl-[acyl-carrier protein]. (3R)-3-Hydroxydodecanoyl-[acyl-carrier protein] + NADP+ <=> 3-Oxododecanoyl-[acp] + NADPH + H+ (R04964, EC 1.1.1.100). Catalysed by 3-oxoacyl-[acyl-carrier protein] reductase: vfu_B00263, vfu_A01513, vfu_B01434, vfu_B01436, vfu_A00106, vfu_A01308, vfu_A00108.
(19) (3R)-3-Hydroxydodecanoyl-[acyl-carrier protein] <=> trans-Dodec-2-enoyl-[acp]. (3R)-3-Hydroxydodecanoyl-[acyl-carrier protein] <=> trans-Dodec-2-enoyl-[acp] + H2O (R04965, EC 4.2.1.59). Catalysed by 3-hydroxyacyl-[acyl-carrier protein] dehydratase / trans-2-decenoyl-[acyl-carrier protein] isomerase: vfu_A01923; 3-hydroxyacyl-[acyl-carrier-protein] dehydratase: vfu_A01080.
(20) trans-Dodec-2-enoyl-[acp] <=> Dodecanoyl-[acyl-carrier protein]. Dodecanoyl-[acyl-carrier protein] + NAD+ <=> trans-Dodec-2-enoyl-[acp] + NADH + H+ (R04724, EC 1.3.1.9). Catalysed by enoyl-[acyl-carrier protein] reductase / trans-2-enoyl-CoA reductase (NAD+): vfu_A02312, vfu_B01381.
(21) Dodecanoyl-[acyl-carrier protein] + Malonyl-[acyl-carrier protein] => 3-Oxotetradecanoyl-[acp]. Dodecanoyl-[acyl-carrier protein] + Malonyl-[acyl-carrier protein] <=> 3-Oxotetradecanoyl-[acp] + CO2 + Acyl-carrier protein (R04726, EC 2.3.1.179, 2.3.1.41). Catalysed by 3-oxoacyl-[acyl-carrier-protein] synthase I: vfu_A01515, vfu_A01213; 3-oxoacyl-[acyl-carrier-protein] synthase II: vfu_A01512, vfu_A01310.
(22) 3-Oxotetradecanoyl-[acp] <=> (3R)-3-Hydroxytetradecanoyl-[acyl-carrier protein]. (3R)-3-Hydroxytetradecanoyl-[acyl-carrier protein] + NADP+ <=> 3-Oxotetradecanoyl-[acp] + NADPH + H+ (R04566, EC 1.1.1.100). Catalysed by 3-oxoacyl-[acyl-carrier protein] reductase: vfu_B00263, vfu_A01513, vfu_B01434, vfu_B01436, vfu_A00106, vfu_A01308, vfu_A00108.
(23) (3R)-3-Hydroxytetradecanoyl-[acyl-carrier protein] <=> trans-Tetradec-2-enoyl-[acp]. (3R)-3-Hydroxytetradecanoyl-[acyl-carrier protein] <=> trans-Tetradec-2-enoyl-[acp] + H2O (R04568, EC 4.2.1.59). Catalysed by 3-hydroxyacyl-[acyl-carrier protein] dehydratase / trans-2-decenoyl-[acyl-carrier protein] isomerase: vfu_A01923; 3-hydroxyacyl-[acyl-carrier-protein] dehydratase: vfu_A01080.
(24) trans-Tetradec-2-enoyl-[acp] <=> Tetradecanoyl-[acp]. Tetradecanoyl-[acp] + NAD+ <=> trans-Tetradec-2-enoyl-[acp] + NADH + H+ (R04966, EC 1.3.1.9). Catalysed by enoyl-[acyl-carrier protein] reductase / trans-2-enoyl-CoA reductase (NAD+): vfu_A02312, vfu_B01381.
(25) Tetradecanoyl-[acp] + Malonyl-[acyl-carrier protein] => 3-Oxohexadecanoyl-[acp]. Tetradecanoyl-[acp] + Malonyl-[acyl-carrier protein] <=> 3-Oxohexadecanoyl-[acp] + CO2 + Acyl-carrier protein (R04968, EC 2.3.1.179, 2.3.1.41). Catalysed by 3-oxoacyl-[acyl-carrier-protein] synthase I: vfu_A01515, vfu_A01213; 3-oxoacyl-[acyl-carrier-protein] synthase II: vfu_A01512, vfu_A01310.
(26) 3-Oxohexadecanoyl-[acp] <=> (3R)-3-Hydroxypalmitoyl-[acyl-carrier protein]. (3R)-3-Hydroxypalmitoyl-[acyl-carrier protein] + NADP+ <=> 3-Oxohexadecanoyl-[acp] + NADPH + H+ (R04543, EC 1.1.1.100). Catalysed by 3-oxoacyl-[acyl-carrier protein] reductase: vfu_B00263, vfu_A01513, vfu_B01434, vfu_B01436, vfu_A00106, vfu_A01308, vfu_A00108.
(27) (3R)-3-Hydroxypalmitoyl-[acyl-carrier protein] <=> trans-Hexadec-2-enoyl-[acp]. (3R)-3-Hydroxypalmitoyl-[acyl-carrier protein] <=> trans-Hexadec-2-enoyl-[acp] + H2O (R04544, EC 4.2.1.59). Catalysed by 3-hydroxyacyl-[acyl-carrier protein] dehydratase / trans-2-decenoyl-[acyl-carrier protein] isomerase: vfu_A01923; 3-hydroxyacyl-[acyl-carrier-protein] dehydratase: vfu_A01080.
(28) trans-Hexadec-2-enoyl-[acp] <=> Hexadecanoyl-[acp]. Hexadecanoyl-[acp] + NAD+ <=> trans-Hexadec-2-enoyl-[acp] + NADH + H+ (R04969, EC 1.3.1.9). Catalysed by enoyl-[acyl-carrier protein] reductase / trans-2-enoyl-CoA reductase (NAD+): vfu_A02312, vfu_B01381.

Fatty acid biosynthesis, initiation (module M00082, complete in this genome):
(1) Acetyl-CoA <=> Malonyl-CoA. ATP + Acetyl-CoA + HCO3- <=> ADP + Orthophosphate + Malonyl-CoA (R00742, EC 6.4.1.2). Catalysed by acetyl-CoA carboxylase, biotin carboxylase subunit: vfu_A00069; acetyl-CoA carboxylase carboxyl transferase subunit alpha: vfu_A01085; acetyl-CoA carboxylase carboxyl transferase subunit beta: vfu_B00914, vfu_A02601; acetyl-CoA carboxylase biotin carboxyl carrier protein: vfu_A00068.
(2) Malonyl-CoA => Malonyl-[acyl-carrier protein]. Malonyl-CoA + Acyl-carrier protein <=> CoA + Malonyl-[acyl-carrier protein] (R01626, EC 2.3.1.39). Catalysed by [acyl-carrier-protein] S-malonyltransferase: vfu_A01307.
(3) From the substrate of step 1: Acetyl-CoA => Acetyl-[acyl-carrier protein]. Reaction R01624. No gene is listed for this step.
(4) Acetyl-[acyl-carrier protein] + Malonyl-[acyl-carrier protein] => Acetoacetyl-[acp]. Reaction R04355 (vfu_A01515, vfu_A01213, vfu_A01512, vfu_A01310), as in step 1 of module M00083.
  Alternative to steps 3-4: Acetyl-CoA + Malonyl-[acyl-carrier protein] => Acetoacetyl-[acp]. Acetyl-CoA + Malonyl-[acyl-carrier protein] <=> Acetoacetyl-[acp] + CoA + CO2 (R10707, EC 2.3.1.180). Catalysed by 3-oxoacyl-[acyl-carrier-protein] synthase III: vfu_A00110, vfu_B00433, vfu_A01306.

Further reactions:
  Hexadecanoic acid => Palmitoyl-CoA. ATP + Hexadecanoic acid + CoA <=> AMP + Palmitoyl-CoA + Diphosphate (R01280, EC 6.2.1.3). Catalysed by long-chain-fatty-acid---CoA ligase: vfu_A02474, vfu_A00813.
  Acyl-[acyl-carrier protein] + Malonyl-[acyl-carrier protein] => 3-Oxoacyl-[acyl-carrier protein]. Acyl-[acyl-carrier protein] + Malonyl-[acyl-carrier protein] <=> 3-Oxoacyl-[acyl-carrier protein] + CO2 + Acyl-carrier protein (R02768, EC 2.3.1.179, 2.3.1.41). Catalysed by 3-oxoacyl-[acyl-carrier-protein] synthase I: vfu_A01515, vfu_A01213; 3-oxoacyl-[acyl-carrier-protein] synthase II: vfu_A01512, vfu_A01310.
  3-Oxoacyl-[acyl-carrier protein] <=> (3R)-3-Hydroxyacyl-[acyl-carrier protein]. (3R)-3-Hydroxyacyl-[acyl-carrier protein] + NADP+ <=> 3-Oxoacyl-[acyl-carrier protein] + NADPH + H+ (R02767, EC 1.1.1.100). Catalysed by 3-oxoacyl-[acyl-carrier protein] reductase: vfu_B00263, vfu_A01513, vfu_B01434, vfu_B01436, vfu_A00106, vfu_A01308, vfu_A00108.
  (3R)-3-Hydroxyacyl-[acyl-carrier protein] <=> trans-2,3-Dehydroacyl-[acyl-carrier protein]. (3R)-3-Hydroxyacyl-[acyl-carrier protein] <=> trans-2,3-Dehydroacyl-[acyl-carrier protein] + H2O (R10208, EC 4.2.1.59). Catalysed by 3-hydroxyacyl-[acyl-carrier protein] dehydratase / trans-2-decenoyl-[acyl-carrier protein] isomerase: vfu_A01923; 3-hydroxyacyl-[acyl-carrier-protein] dehydratase: vfu_A01080.
  trans-2,3-Dehydroacyl-[acyl-carrier protein] <=> Acyl-[acyl-carrier protein]. Acyl-[acyl-carrier protein] + NAD+ <=> trans-2,3-Dehydroacyl-[acyl-carrier protein] + NADH + H+ (R01403, EC 1.3.1.9). Catalysed by enoyl-[acyl-carrier protein] reductase / trans-2-enoyl-CoA reductase (NAD+): vfu_A02312, vfu_B01381.
  Hexadecanoyl-[acp] + Malonyl-[acyl-carrier protein] => 3-Oxostearoyl-[acp]. Hexadecanoyl-[acp] + Malonyl-[acyl-carrier protein] <=> 3-Oxostearoyl-[acp] + Acyl-carrier protein + CO2 (R07762, EC 2.3.1.179, 2.3.1.41). Catalysed by 3-oxoacyl-[acyl-carrier-protein] synthase I: vfu_A01515, vfu_A01213; 3-oxoacyl-[acyl-carrier-protein] synthase II: vfu_A01512, vfu_A01310.
  3-Oxostearoyl-[acp] <=> (3R)-3-Hydroxyoctadecanoyl-[acyl-carrier protein]. 3-Oxostearoyl-[acp] + NADPH + H+ <=> (3R)-3-Hydroxyoctadecanoyl-[acyl-carrier protein] + NADP+ (R07763, EC 1.1.1.100). Catalysed by 3-oxoacyl-[acyl-carrier protein] reductase: vfu_B00263, vfu_A01513, vfu_B01434, vfu_B01436, vfu_A00106, vfu_A01308, vfu_A00108.
  (3R)-3-Hydroxyoctadecanoyl-[acyl-carrier protein] <=> (2E)-Octadecenoyl-[acp]. (3R)-3-Hydroxyoctadecanoyl-[acyl-carrier protein] <=> (2E)-Octadecenoyl-[acp] + H2O (R07764, EC 2.3.1.-, 4.2.1.-). Catalysed by 3-hydroxyacyl-[acyl-carrier-protein] dehydratase: vfu_A01080.
  trans-Dec-2-enoyl-[acp] <=> cis-Dec-3-enoyl-[acp] (R07639, EC 5.3.3.14). Catalysed by 3-hydroxyacyl-[acyl-carrier protein] dehydratase / trans-2-decenoyl-[acyl-carrier protein] isomerase: vfu_A01923.
  Long-chain fatty acid => Long-chain acyl-CoA. ATP + Long-chain fatty acid + CoA <=> AMP + Diphosphate + Long-chain acyl-CoA (R00390, EC 6.2.1.3). Catalysed by long-chain-fatty-acid---CoA ligase: vfu_A02474, vfu_A00813.

Compounds on the reference map, across all species:
Acetyl-CoA; Malonyl-CoA; Palmitoyl-CoA; Acyl-[acyl-carrier protein]; Acyl-carrier protein; Hexadecanoic acid; Malonate; Long-chain fatty acid; 3-Oxoacyl-[acyl-carrier protein]; trans-2,3-Dehydroacyl-[acyl-carrier protein]; (9Z)-Octadecenoic acid; Oleoyl-[acyl-carrier protein]; Malonyl-[acyl-carrier protein]; (3R)-3-Hydroxyacyl-[acyl-carrier protein]; Octadecanoic acid; Decanoic acid; Dodecanoic acid; Long-chain acyl-CoA; Acetyl-[acyl-carrier protein]; Octadecanoyl-[acyl-carrier protein]; cis-Dec-3-enoyl-[acp]; But-2-enoyl-[acyl-carrier protein]; (3R)-3-Hydroxybutanoyl-[acyl-carrier protein]; (3R)-3-Hydroxydecanoyl-[acyl-carrier protein]; (3R)-3-Hydroxyoctanoyl-[acyl-carrier protein]; (3R)-3-Hydroxypalmitoyl-[acyl-carrier protein]; (3R)-3-Hydroxytetradecanoyl-[acyl-carrier protein]; Dodecanoyl-[acyl-carrier protein]; Acetoacetyl-[acp]; Butyryl-[acp]; 3-Oxohexanoyl-[acp]; (3R)-3-Hydroxyhexanoyl-[acyl-carrier protein]; trans-Hex-2-enoyl-[acp]; Hexanoyl-[acp]; 3-Oxooctanoyl-[acp]; trans-Oct-2-enoyl-[acp]; Octanoyl-[acp]; 3-Oxodecanoyl-[acp]; trans-Dec-2-enoyl-[acp]; Decanoyl-[acp]; 3-Oxododecanoyl-[acp]; (3R)-3-Hydroxydodecanoyl-[acyl-carrier protein]; trans-Dodec-2-enoyl-[acp]; 3-Oxotetradecanoyl-[acp]; trans-Tetradec-2-enoyl-[acp]; Tetradecanoyl-[acp]; 3-Oxohexadecanoyl-[acp]; trans-Hexadec-2-enoyl-[acp]; Hexadecanoyl-[acp]; Octanoic acid; Tetradecanoic acid; (9Z)-Hexadecenoic acid; 3-Oxostearoyl-[acp]; (3R)-3-Hydroxyoctadecanoyl-[acyl-carrier protein]; (2E)-Octadecenoyl-[acp]; Hexadecenoyl-[acyl-carrier protein]; Long-chain acyl-[acyl-carrier protein]; n-7 Unsaturated acyl-[acyl-carrier protein]

Modules complete in this genome:
  beta-Oxidation, acyl-CoA synthesis (M00086)
  Fatty acid biosynthesis, initiation (M00082)
  Fatty acid biosynthesis, elongation (M00083)

Related pathways:
  Citrate cycle (TCA cycle); Fatty acid degradation; beta-Alanine metabolism; Glycerolipid metabolism; Glycerophospholipid metabolism; Pyruvate metabolism; Lipoic acid metabolism
